# Protein biosynthesis > ribosome biogenesis > large ribosomal subunit (LSU) > LSU proteome > component eL34

Organism: Solanum lycopersicum
Source: MapMan bin assignment (MapMan store resource 539)

Genes assigned to this bin (3):
- LOC101254152 (large ribosomal subunit protein eL34)
- LOC101266720 (large ribosomal subunit protein eL34)
- Solyc06g069860

Identifier: 17.1.2.1.37
Parent bin: Protein biosynthesis > ribosome biogenesis > large ribosomal subunit (LSU) > LSU proteome
